Organism: Spiribacter salinus M19-40, genome GCF_000319575.2 (Gammaproteobacteria); 1 of 1 orthologous groups of one pathway present.

- Eda, 2-keto-3-deoxy-6-phosphogluconate aldolase (COG0800; EC 4.1.2.14): SPISAL_RS03680 (WP_016353123.1, 234 aa)
  2-dehydro-3-deoxy-6-phospho-D-gluconate = D-glyceraldehyde 3-phosphate + pyruvate

Pathway or system: Entner-Doudoroff pathway.
